Phosphonate and phosphinate metabolism - Yersinia intermedia
KEGG pathway yin00440
Organism: Yersinia intermedia (Prokaryotes > Bacteria > Enterobacteria > Yersinia)
Genes are placed on KEGG's reference pathway by orthology. The organism may not use every step.
Class: Metabolism > Metabolism of other amino acids

Natural products containing carbon-phosphorous bonds, so-called C-P compounds, are derivatives of phosphonate and phosphinate with substitution of alkyl group for hydrogen of phosphorus-hydrogen bonds. C-P compounds have been found in many organisms, but only protists and bacteria, mostly Actinobacteria, have biosynthetic capacity. A common reaction in the biosynthetic pathway is C-P bond forming reaction from phosphoenolpyruvate (PEP) to phosphonopyruvate (PnPy) catalyzed by PEP phosphomutase. 2-Aminoethylphosphonate (AEP) is the most abundant C-P compound in the natural world. AEP derivatives include phosphonoprotein, phosphonoglycan, and phosphonolipid. Other known C-P compounds are bioactive substances used in medicine (antibiotics) and agriculture (herbicide) such as fosfomycin, FR-33289, rhizocticin, and bialaphos.

## Reactions
Methylphosphonate => alpha-D-Ribose 1-methylphosphonate 5-triphosphate. ATP + Methylphosphonate <=> alpha-D-Ribose 1-methylphosphonate 5-triphosphate + Adenine (R10185, EC 2.7.8.37). Catalysed by alpha-D-ribose 1-methylphosphonate 5-triphosphate synthase subunit PhnL: phnL (CH53_1259); alpha-D-ribose 1-methylphosphonate 5-triphosphate synthase subunit PhnI: CH53_1256; alpha-D-ribose 1-methylphosphonate 5-triphosphate synthase subunit PhnH: phnH (CH53_1255); alpha-D-ribose 1-methylphosphonate 5-triphosphate synthase subunit PhnG: phnG (CH53_1254).
alpha-D-Ribose 1-methylphosphonate 5-triphosphate => alpha-D-Ribose 1-methylphosphonate 5-phosphate. alpha-D-Ribose 1-methylphosphonate 5-triphosphate + H2O <=> alpha-D-Ribose 1-methylphosphonate 5-phosphate + Diphosphate (R10186, EC 3.6.1.63). Catalysed by alpha-D-ribose 1-methylphosphonate 5-triphosphate diphosphatase: phnM (CH53_1260).
alpha-D-Ribose 1-methylphosphonate 5-phosphate => Methane + alpha-D-Ribose 1,2-cyclic phosphate 5-phosphate. alpha-D-Ribose 1-methylphosphonate 5-phosphate + S-Adenosyl-L-methionine + Reduced acceptor <=> alpha-D-Ribose 1,2-cyclic phosphate 5-phosphate + Methane + L-Methionine + 5'-Deoxyadenosine + Acceptor (R10204, EC 4.7.1.1). Catalysed by alpha-D-ribose 1-methylphosphonate 5-phosphate C-P lyase: phnJ (CH53_1257).
alpha-D-Ribose 1,2-cyclic phosphate 5-phosphate => D-Ribose 1,5-bisphosphate. alpha-D-Ribose 1,2-cyclic phosphate 5-phosphate + H2O <=> D-Ribose 1,5-bisphosphate (R10205, EC 3.1.4.55). Catalysed by phosphoribosyl 1,2-cyclic phosphate phosphodiesterase: phnP (CH53_1263).
